GMP biosynthesis in Phytohabitans suffuscus

Class: Purine metabolism. Proteins placed by automatic annotation (unreviewed entries).

Sub-pathway: GMP from XMP (L-Gln route)
Step 1 of 1: GMP synthase (glutamine-hydrolyzing) (EC 6.3.5.2). Genes: guaA_2 (Psuf_041520, A0A6F8YLE1)
  XMP + L-glutamine + ATP + H2O = GMP + L-glutamate + AMP + diphosphate + 2 H(+) [RHEA:11680]
